Protein lipoylation via exogenous pathway in Mollisia scopiformis

Class: Protein modification. Proteins placed by automatic annotation (unreviewed entries).

Other members. Genes: LY89DRAFT_661976 (A0A132B4L1)
